# One carbon pool by folate - Pseudooceanicola antarcticus S2H3
KEGG pathway panf00670
Organism: Pseudooceanicola antarcticus S2H3
Projected from a reference pathway through KEGG orthologs, so not all of it need apply to this organism.
Only part of this genome's gene assignments is listed here.
Class: Metabolism > Metabolism of cofactors and vitamins

Reactions:
- L-Methionine => S-Adenosyl-L-methionine. Orthophosphate + Diphosphate + S-Adenosyl-L-methionine <=> ATP + L-Methionine + H2O (R00177, EC 2.5.1.6). Catalysed by S-adenosylmethionine synthetase: metK (PspS2H3_30420).
- Tetrahydrofolate <=> 5,10-Methylenetetrahydrofolate. [Protein]-S8-aminomethyldihydrolipoyllysine + Tetrahydrofolate <=> Dihydrolipoylprotein + 5,10-Methylenetetrahydrofolate + Ammonia (R04125, EC 2.1.2.10). Catalysed by glycine cleavage system T protein (aminomethyltransferase): gcvT (PspS2H3_29170).
- 5,10-Methenyltetrahydrofolate => Folinic acid. Folinic acid <=> 5,10-Methenyltetrahydrofolate + H2O (R02300, EC 2.1.2.10). Catalysed by glycine cleavage system T protein (aminomethyltransferase): gcvT.
- 10-Formyltetrahydrofolate => Tetrahydrofolate. 10-Formyltetrahydrofolate + H2O <=> Formate + Tetrahydrofolate (R00944, EC 3.5.1.10). Catalysed by formyltetrahydrofolate deformylase: purU (PspS2H3_37260).

Other genes on the map:
- lpdA_1 (PspS2H3_11950): dihydrolipoyl dehydrogenase [K00382; EC 1.8.1.4]
- lpdA_2 (PspS2H3_26210): dihydrolipoyl dehydrogenase [K00382; EC 1.8.1.4]
